Glycogen biosynthesis in Streptomyces uncialis

Class: Glycan biosynthesis. Proteins placed by automatic annotation (unreviewed entries).

Member: maltokinase (EC 2.7.1.175). Genes: AB852_08455 (A0A1Q4VFJ8)
  D-maltose + ATP = alpha-maltose 1-phosphate + ADP + H(+) [RHEA:31915]
Other members. Genes: glgB (AB852_08450, A0A1Q4VGA7)
